Urate degradation in Caballeronia terrestris

Class: Purine metabolism. Proteins placed by automatic annotation (unreviewed entries).

Sub-pathway: (S)-allantoin from urate
Step 3 of 3: 2-oxo-4-hydroxy-4-carboxy-5-ureidoimidazoline decarboxylase (EC 4.1.1.97). Genes: AWB67_01970 (A0A158HPW1), AWB67_03626 (A0A158JC11)
  5-hydroxy-2-oxo-4-ureido-2,5-dihydro-1H-imidazole-5-carboxylate + H(+) = (S)-allantoin + CO2 [RHEA:26301]
